L-arabinose degradation via L-arabinitol in Aspergillus sclerotialis

Class: Carbohydrate degradation. Proteins placed by automatic annotation (unreviewed entries).

Sub-pathway: D-xylulose 5-phosphate from L-arabinose (fungal route)
Step 2 of 5: L-arabinitol 4-dehydrogenase (EC 1.1.1.12). Genes: PHISCL_06646 (A0A3A2ZSS4)
  L-arabinitol + NAD(+) = L-xylulose + NADH + H(+) [RHEA:16381]
Step 4 of 5: D-xylulose reductase (EC 1.1.1.9). Genes: PHISCL_05269 (A0A3A2ZGU0), PHISCL_04917 (A0A3A2ZHN8), PHISCL_05268 (A0A3A2ZLZ2), PHISCL_03438 (A0A3A2ZLZ4), PHISCL_06797 (A0A3A2ZNE3), PHISCL_00803 (A0A3A3AC44)
  xylitol + NAD(+) = D-xylulose + NADH + H(+) [RHEA:20433]

Not placed at a step:
Other members. Genes: PHISCL_07463 (A0A3A2ZD33), PHISCL_00930 (A0A3A2ZU52)
